Organism: Weissella oryzae SG25. Proteins placed by automatic annotation (unreviewed entries).

Member: beta-ketoacyl-[acyl-carrier-protein] synthase III (EC 2.3.1.180). Genes: fabH (WOSG25_130270, A0A069CV43), fabH (WOSG25_100270, A0A069D244)
  malonyl-[ACP] + acetyl-CoA + H(+) = 3-oxobutanoyl-[ACP] + CO2 + CoA [RHEA:12080]
Member: beta-ketoacyl-[acyl-carrier-protein] synthase I (EC 2.3.1.41); beta-ketoacyl-[acyl-carrier-protein] synthase II (EC 2.3.1.179). Genes: fabF (WOSG25_130320, A0A069CV49)
  a fatty acyl-[ACP] + malonyl-[ACP] + H(+) = a 3-oxoacyl-[ACP] + holo-[ACP] + CO2 [RHEA:22836]
  (9Z)-hexadecenoyl-[ACP] + malonyl-[ACP] + H(+) = 3-oxo-(11Z)-octadecenoyl-[ACP] + holo-[ACP] + CO2 [RHEA:55040]
Other members. Genes: acpP (WOSG25_041110, A0A069D008), acpP (WOSG25_130280, A0A069D2M8), accB (WOSG25_130330, A0A069D2N4)

Pathway: fatty acid biosynthesis (lipid metabolism) in Weissella oryzae SG25.
